# Amino acid metabolism > degradation > lysine > D-2-hydroxyglutarate synthase

Organism: Prasinoderma coloniale
Source: MapMan bin assignment (PLAZA 5.0)

Genes assigned to this bin (1):
- PRCOL_00000833

Identifier: 4.2.4.3
Parent bin: Amino acid metabolism > degradation > lysine
